Organism: Sphingobacterium corticibacterium. Proteins placed by automatic annotation (unreviewed entries).

Sub-pathway: CoA from (R)-pantothenate
Step 1 of 5: pantothenate kinase (EC 2.7.1.33). Genes: coaA (EWE74_03150, A0A4Q6XNU1)
  (R)-pantothenate + ATP = (R)-4'-phosphopantothenate + ADP + H(+) [RHEA:16373]
Step 3 of 5: phosphopantothenoylcysteine decarboxylase (EC 4.1.1.36); phosphopantothenate--cysteine ligase (CTP) (EC 6.3.2.5). Genes: coaBC (EWE74_16850, A0A4Q6XNU7)
  N-[(R)-4-phosphopantothenoyl]-L-cysteine + H(+) = (R)-4'-phosphopantetheine + CO2 [RHEA:16793]
  (R)-4'-phosphopantothenate + L-cysteine + CTP = N-[(R)-4-phosphopantothenoyl]-L-cysteine + CMP + diphosphate + H(+) [RHEA:19397]
Step 4 of 5: pantetheine-phosphate adenylyltransferase (EC 2.7.7.3). Genes: coaD (EWE74_03925, A0A4Q6XX46)
  (R)-4'-phosphopantetheine + ATP + H(+) = 3'-dephospho-CoA + diphosphate [RHEA:19801]
Step 5 of 5: dephospho-CoA kinase (EC 2.7.1.24). Genes: coaE (EWE74_08505, A0A4Q6XZR5)
  3'-dephospho-CoA + ATP = ADP + CoA + H(+) [RHEA:18245]

Pathway: coenzyme A biosynthesis (cofactor biosynthesis) in Sphingobacterium corticibacterium.
